Organism: Daucus carota
Source: MapMan bin assignment (PLAZA 5.0)

Genes assigned to this bin (2):
- DCAR_016748
- DCAR_021602

MapMan bin: Coenzyme metabolism > coenzyme A biosynthesis > phosphopantothenoylcysteine decarboxylase
Identifier: 7.4.4
Parent bin: Coenzyme metabolism > coenzyme A biosynthesis
